L-alanine degradation via transaminase pathway in Pseudovirgaria hyperparasitica

Class: Amino-acid degradation. Proteins placed by automatic annotation (unreviewed entries).

Other members. Genes: EJ05DRAFT_474231 (A0A6A6WCP6)
